violdelphin biosynthesis

Organism: Daucus carota subsp. Sativus
Source: CarrotCyc enzyme list, placed on PMN pathways by enzyme name (computationally predicted pathway/genome database)

Identifier: PWY-7458
Pathway class: Anthocyanin Biosynthesis
Linked pathways: delphinidin-3-O-β-D-glucoside -> anthocyanin biosynthesis (delphinidin 3-O-glucoside)
Expected taxonomic range: Magnoliopsida
Expected taxonomic range: Magnoliopsida
References: PMID 19554240, 7763601, 17174991, 12353624, 20971893, 22673029, 24179131

Summary (from the reference record of this pathway):
The occurrence of 7-polyacylated anthocyanins as the main pigments inducing blue color(s) in flowers has been reported from various plant families [PMID 19554240]. Many of them are delphinidin derivatives which have been found in the Campanulaceae family, for instance violdelphin (this pathway) [PMID 7763601], campanin [PMID 7763601] and platyconin but also in the Asteracea family where cinerarin dominates and the Goodeniaceae family with Leschenaultia blue anthocyanin 1 as the principal blue flower pigment [PMID 17174991]. The formation and color depth of the blue hues depend on the developmental stage of the sepals during anthesis [PMID 12353624] or the genetic constitution of the plants which in turn reflects the activation and specificities of the involved enzymes. The formation of delphinidin 3-O-rutinoside from delphinidin-3-O-β-D-glucoside is considered the first committed step in the violdelphin biosynthesis followed by the crucial step of the 7-O-glucosylation of the delphinidin 3-rutinoside to yield delphinidin 3-O-rutinoside-7-O-glucoside [PMID 20971893, 22673029]. The anthocyanin 3,7-diglucosides are also the initial point for the biosynthesis of pigments other than delphinidin derivatives (see cyanidin 3,7-diglucoside polyacylation biosynthesis). The noteworthiness of this pathway is the utilization of one acyl-glucose donor, i.e. 1-O-4-hydroxybenzoyl-β-D-glucose by both glucosyltransferases and acetyltransferases which further furnish the delphinidin 7-O-side chain. The donor provides both glucosyl- and p-hydroxybenzoyl groups and in doing so serves as a zwitter donor in the violdelphin biosynthesis [PMID 24179131]. The two acylation steps in the pathway, i.e. the conversion of delphinidin 3-O-rutinoside-7-O-glucoside to delphinidin 3-O-rutinoside-7-O-(6-O-(p-hydroxybenzoyl)-glucoside) and delphinidin 3-O-rutinoside-7-O-(6-O-(4-O-(glucosyl)-oxybenzoyl)-glucoside) to violdelphin have been demonstrated in crude extracts from sepals of Delphinium grandiflorum. Although the cDNA (SCPL2) for the acyl-glucose dependent anthocyanin glucoside(s) acyltransferase was obtained the expression in an recombinant organism failed but its molecular function could be confirmed in vivo in white Delphinium varieties where the gene was absent [PMID 24179131]. Two cDNA's encoding for the acyl-glucose dependent anthocyanin 7-O-(6-O-(p-hydroxybenzoyl)-glucoside) glucosyltransferase catalyzing the conversion of delphinidin 3-O-rutinoside-7-O-(6-O-(p-hydroxybenzoyl)-glucoside) to delphinidin 3-O-rutinoside-7-O-(6-O-(4-O-(glucosyl)-oxybenzoyl)-glucoside) were also isolated, expressed in E. coli and biochemically identified. Both, glucosyltransferase and acyltransferase were localized to the vacuole which coincides with the localization of violdelphin [PMID 24179131] and the occurrence of other enzymes of the pathway [PMID 20971893, 22673029].

Steps:
1. UDP-β-L-rhamnose + delphinidin-3-O-β-D-glucoside => delphinidin 3-rutinoside + UDP + H+ (EC 2.4.1.-; RXN-15350)
   no enzyme is linked to this step in the database
2. delphinidin 3-rutinoside + 1-O-4-hydroxybenzoyl-β-D-glucose => delphinidin 3-O-rutinoside-7-O-glucoside + 4-hydroxybenzoate (EC 2.4.1.-; RXN-15351)
   no enzyme is linked to this step in the database
3. delphinidin 3-O-rutinoside-7-O-glucoside + 1-O-4-hydroxybenzoyl-β-D-glucose => delphinidin 3-O-rutinoside-7-O-(6-O-(p-hydroxybenzoyl)-glucoside) + D-glucopyranose (EC 2.3.1.-; RXN-15352)
   enzyme: delphinidin3-rutinoside 7-glucoside acyltransferase, encoded by DCAR_021948, DCAR_021947, DCAR_029167, DCAR_029938, DCAR_029166, DCAR_023288, DCAR_029165, DCAR_029169
4. delphinidin 3-O-rutinoside-7-O-(6-O-(p-hydroxybenzoyl)-glucoside) + 1-O-4-hydroxybenzoyl-β-D-glucose => delphinidin 3-O-rutinoside-7-O-(6-O-(4-O-(glucosyl)-oxybenzoyl)-glucoside) + 4-hydroxybenzoate + H+ (EC 2.4.1.-; RXN-15353)
   no enzyme is linked to this step in the database
5. delphinidin 3-O-rutinoside-7-O-(6-O-(4-O-(glucosyl)-oxybenzoyl)-glucoside) + 1-O-4-hydroxybenzoyl-β-D-glucose => violdelphin + D-glucopyranose (EC 2.3.1.-; RXN-15354)
   enzyme: delphinidin 3-O-rutinoside-7-O-(6-O-(4-O-(glucosyl)-oxybenzoyl)-glucoside acyltransferase, encoded by DCAR_021948, DCAR_021947, DCAR_029167, DCAR_029938, DCAR_029166, DCAR_023288, DCAR_029165, DCAR_029169

Genes (8): DCAR_021948, DCAR_021947, DCAR_029167, DCAR_029938, DCAR_029166, DCAR_023288, DCAR_029165, DCAR_029169
